Nucleotide Salvage Pathway in Pseudoclavibacter helvolus G8
Subsystem of EMBL GEMs Pseudoclavibacter helvolus G8, a genome-scale metabolic model of Pseudoclavibacter helvolus G8. It holds 78 reactions and 42 genes.
The model file names no subsystems; reactions are grouped by the subsystem or pathway that their identifiers have in BiGG, VMH, KEGG or MetaCyc, so a group may be only a fragment of its pathway.

reaction | equation | compartment | EC | gene rule | PMID
Adenosine deaminase | Adenosine + H+ + H2O -> Inosine + Ammonium | cytosol | 3.5.4.4 | WP_068476867.1 | -
Purine-nucleoside phosphorylase (Inosine) | Inosine + Phosphate <-> Hypoxanthine + Alpha-D-Ribose 1-phosphate | cytosol | 2.4.2.15 | WP_068476876.1 | -
Hypoxanthine dehydrogenase | H2O + Hypoxanthine + NAD+ -> H+ + NADH + Xanthine | cytosol | 1.17.1.4 | WP_082775115.1 | -
Purine-nucleoside phosphorylase (Xanthosine) | Phosphate + Xanthosine <-> Alpha-D-Ribose 1-phosphate + Xanthine | cytosol | 2.4.2.1 | WP_068476876.1 | -
Purine-nucleoside phosphorylase (Adenosine) | Adenosine + Phosphate <-> Adenine + Alpha-D-Ribose 1-phosphate | cytosol | 2.4.2.1 | WP_068476876.1 | -
Adenine phosphoribosyltransferase | Adenine + 5-Phospho-alpha-D-ribose 1-diphosphate -> AMP + Diphosphate | cytosol | 2.4.2.8 | WP_068495291.1 | -
Purine-nucleoside phosphorylase (Deoxyadenosine) | Deoxyadenosine + Phosphate <-> 2-Deoxy-D-ribose 1-phosphate + Adenine | cytosol | 2.4.2.1 | WP_068476876.1 | -
Purine-nucleoside phosphorylase (Deoxyguanosine) | Deoxyguanosine + Phosphate <-> 2-Deoxy-D-ribose 1-phosphate + Guanine | cytosol | 2.4.2.4 | WP_068476876.1 | -
Purine-nucleoside phosphorylase (Deoxyinosine) | Deoxyinosine + Phosphate <-> 2-Deoxy-D-ribose 1-phosphate + Hypoxanthine | cytosol | 2.4.2.4 | WP_068476876.1 | -
Thymidine phosphorylase | Phosphate + Thymidine <-> 2-Deoxy-D-ribose 1-phosphate + Thymine | cytosol | 2.4.2.4 | WP_068476865.1 | -
Hypoxanthine phosphoribosyltransferase (Hypoxanthine) | Hypoxanthine + 5-Phospho-alpha-D-ribose 1-diphosphate -> IMP + Diphosphate | cytosol | 2.4.2.8 | WP_068494637.1 | -
Guanine phosphoribosyltransferase | Guanine + 5-Phospho-alpha-D-ribose 1-diphosphate -> GMP + Diphosphate | cytosol | 2.4.2.8 | - | -
Guanylate kinase (GMP:ATP) | ATP + GMP <-> ADP + GDP | cytosol | 2.7.4.8 | WP_068484447.1 | -
Purine-nucleoside phosphorylase (Guanosine) | Guanosine + Phosphate <-> Guanine + Alpha-D-Ribose 1-phosphate | cytosol | 2.4.2.15 | WP_068476876.1 | -
Xanthine dehydrogenase | H2O + NAD+ + Xanthine -> H+ + NADH + Urate | cytosol | 1.17.1.4 | WP_082775115.1 | -
Adenylate kinase | AMP + ATP <-> 2 ADP | cytosol | 2.7.4.3 | WP_082775243.1 | -
Adentylate kinase (GTP) | AMP + GTP <-> ADP + GDP | cytosol | 2.7.4.4 | WP_082775243.1 | -
Adenylate cyclase | ATP -> CAMP + Diphosphate | cytosol | 4.6.1.1 | WP_068493759.1 | -
3',5'-cyclic-nucleotide phosphodiesterase | CAMP + H2O -> AMP + H+ | cytosol | 3.1.4.53 | WP_068492838.1 | -
Ap4A synthetase | 2 ATP + H+ -> P1,P4-Bis(5'-adenosyl) tetraphosphate + Diphosphate | cytosol | 2.7.7 | WP_068483166.1 or WP_068494396.1 | -
Ap4A hydrolase | P1,P4-Bis(5'-adenosyl) tetraphosphate + H2O -> 2 ADP + 2 H+ | cytosol | 3.6.1.41 | - | -
ATP amine hydrolysis (spontaneous) | ATP + H+ + H2O -> ITP + Ammonium | cytosol | 3.5.4.18 | none (spontaneous) | -
Adentylate kinase (ITP) | AMP + ITP <-> ADP + IDP | cytosol | - | WP_082775243.1 | -
Nucleoside-triphosphatase (ITP) | H2O + ITP -> H+ + IDP + Phosphate | cytosol | 3.6.1.5 | WP_068480092.1 | -
Nucleoside triphosphate pyrophosphorylase (itp) | H2O + ITP -> H+ + IMP + Diphosphate | cytosol | 3.6.1.8 | WP_068493193.1 or WP_082805550.1 | -
Cytosine deaminase | Cytosine + H+ + H2O -> Ammonium + Uracil | cytosol | 3.5.4.1 | WP_068493929.1 | -
Uracil phosphoribosyltransferase | 5-Phospho-alpha-D-ribose 1-diphosphate + Uracil -> Diphosphate + UMP | cytosol | 2.4.2.9 | WP_068478425.1 or WP_068484436.1 | -
UMP kinase | ATP + UMP <-> ADP + UDP | cytosol | 2.7.4.4 | WP_068483060.1 or WP_082775107.1 | -
Cytidine deaminase | Cytidine + H+ + H2O -> Ammonium + Uridine | cytosol | 3.5.4.5 | WP_068476863.1 or WP_068492949.1 | -
Uridine kinase (GTP:Uridine) | GTP + Uridine -> GDP + H+ + UMP | cytosol | 2.7.1.48 | - | -
Cytidylate kinase (CMP) | ATP + CMP <-> ADP + CDP | cytosol | 2.7.4.25 | WP_082775107.1 | -
Nucleoside-diphosphate kinase (ATP:CDP) | ATP + CDP <-> ADP + CTP | cytosol | 2.7.4.6 | WP_068481316.1 | -
Nucleoside-triphosphatase (CTP) | CTP + H2O -> CDP + H+ + Phosphate | cytosol | 3.6.1.5 | WP_068480092.1 | -
Ribonucleoside-diphosphate reductase (CDP) | CDP + Reduced thioredoxin -> DCDP + H2O + Oxidized thioredoxin | cytosol | 1.17.4.1 | WP_068482233.1 or (WP_068478728.1 and WP_068478731.1) | -
Cytidylate kinase (dCMP) | ATP + DCMP <-> ADP + DCDP | cytosol | 2.7.4.25 | WP_082775107.1 | -
Nucleoside-diphosphate kinase (ATP:dCDP) | ATP + DCDP <-> ADP + DCTP | cytosol | 2.7.4.6 | WP_068481316.1 | -
DCTP deaminase | DCTP + H+ + H2O -> DUTP + Ammonium | cytosol | 3.5.4.13 | WP_068493444.1 | -
DUTP diphosphatase | DUTP + H2O -> DUMP + H+ + Diphosphate | cytosol | 3.6.1.23 | WP_068483620.1 or WP_082805550.1 | -
Thymidylate synthase | DUMP + 5,10-Methylenetetrahydrofolate -> 7,8-Dihydrofolate + DTMP | cytosol | 2.1.1.45 | WP_068494105.1 or WP_068494437.1 | -
DTMP kinase | ATP + DTMP <-> ADP + DTDP | cytosol | 2.7.4.9 | WP_068476808.1 | -
Nucleoside-diphosphate kinase (ATP:dTDP) | ATP + DTDP <-> ADP + DTTP | cytosol | 2.7.4.6 | WP_068481316.1 | -
Nucleoside triphosphate pyrophosphorylase (dttp) | DTTP + H2O -> DTMP + H+ + Diphosphate | cytosol | 3.6.1.19 | WP_082805550.1 | -
Uridylate kinase (dUMP) | ATP + DUMP <-> ADP + DUDP | cytosol | 2.7.4.9 | WP_068476808.1 | -
Nucleoside-diphosphate kinase (ATP:dUDP) | ATP + DUDP <-> ADP + DUTP | cytosol | 2.7.4.6 | WP_068481316.1 | -
Nucleoside triphosphate pyrophosphorylase (dctp) | DCTP + H2O -> DCMP + H+ + Diphosphate | cytosol | 3.6.1.65 | WP_068477887.1 or WP_068494916.1 or WP_082805550.1 | -
Nucleoside triphosphate pyrophosphorylase (ctp) | CTP + H2O -> CMP + H+ + Diphosphate | cytosol | 3.6.1.8 | WP_068477887.1 or WP_068494916.1 or WP_082805550.1 | -
Deoxycytidine deaminase | Deoxycytidine + H+ + H2O -> Deoxyuridine + Ammonium | cytosol | 3.5.4.5 | WP_068492949.1 | -
Deoxyuridine kinase (ATP:Deoxyuridine) | ATP + Deoxyuridine -> ADP + DUMP + H+ | cytosol | 2.7.1.21 | WP_068476605.1 | -
Diguanylate cyclase | 2 GTP -> 2 Diphosphate + Cyclic diguanosine monophosphate | cytosol | - | WP_068477935.1 or WP_068479813.1 or WP_068483322.1 or WP_082775114.1 | -
GTP diphosphohydrolase | GTP + 2 H2O -> GMP + 2 H+ + 2 Phosphate | cytosol | 3.6.1.5 | WP_068492781.1 | -
GTP amine hydrolysis (spontaneous) | GTP + H+ + H2O -> Ammonium + XTP | cytosol | - | none (spontaneous) | -
Nucleoside triphosphate pyrophosphorylase (xtp) | H2O + XTP -> H+ + Diphosphate + Xanthosine 5'-phosphate | cytosol | 3.6.1.66 | WP_068493193.1 | -
Guanylate cyclase | GTP -> 3',5'-Cyclic GMP + Diphosphate | cytosol | 4.6.1.2 | WP_068493759.1 | -
3',5'-cyclic-nucleotide phosphodiesterase | 3',5'-Cyclic GMP + H2O -> GMP + H+ | cytosol | 3.1.4.35 | WP_068492838.1 | -
Linear diguanylate phosphodiesterase | H2O + 5-Phosphoguanylyl(3->5)guanosine -> 2 GMP + H+ | cytosol | - | - | -
Nucleoside-diphosphate kinase (ATP:GDP) | ATP + GDP <-> ADP + GTP | cytosol | 2.7.4.6 | WP_068481316.1 | -
Nucleoside-diphosphate kinase (ATP:UDP) | ATP + UDP <-> ADP + UTP | cytosol | 2.7.4.6 | WP_068481316.1 | -
Nucleoside triphosphate pyrophosphorylase (utp) | H2O + UTP -> H+ + Diphosphate + UMP | cytosol | 3.6.1.8 | WP_082805550.1 | -
Nicotinate-nucleotide adenylyltransferase | ATP + H+ + Nicotinate D-ribonucleotide <-> Deamino-NAD+ + Diphosphate | cytosol | 2.7.7.18 | WP_068481298.1 | -
Nucleoside-triphosphatase (GTP) | GTP + H2O -> GDP + H+ + Phosphate | cytosol | 3.6.5.6 | WP_068480092.1 | -
Nucleoside triphosphate pyrophosphorylase (gtp) | GTP + H2O -> GMP + H+ + Diphosphate | cytosol | 3.6.1.8 | WP_068477887.1 or WP_082805550.1 | -
Nucleoside triphosphate pyrophosphorylase (atp) | ATP + H2O -> AMP + H+ + Diphosphate | cytosol | 3.6.1.8 | WP_082805550.1 | -
Nucleoside triphosphate tripolyhydrolase | GTP + H2O -> Guanosine + Inorganic triphosphate | cytosol | - | WP_082805607.1 | -
Guanosine kinase | ATP + Guanosine -> ADP + GMP + H+ | cytosol | 2.7.1.73 | - | -
Ribonucleoside-diphosphate reductase (ADP) | ADP + Reduced thioredoxin -> DADP + H2O + Oxidized thioredoxin | cytosol | 1.17.4.1 | WP_068482233.1 | -
Deoxyadenylate kinase | ATP + DAMP <-> ADP + DADP | cytosol | 2.7.4.3 | WP_068493342.1 | -
Nucleoside-diphosphate kinase (ATP:dADP) | ATP + DADP <-> ADP + DATP | cytosol | 2.7.4.6 | WP_068481316.1 | -
DATP amine hydrolysis (spontaneous) | DATP + H+ + H2O -> DITP + Ammonium | cytosol | - | none (spontaneous) | -
Nucleoside triphosphate pyrophosphorylase (ditp) | DITP + H2O -> DIMP + H+ + Diphosphate | cytosol | 3.6.1.66 | WP_068493193.1 or WP_082805550.1 | -
5'-nucleotidase (dIMP) | DIMP + H2O -> Deoxyinosine + Phosphate | cytosol | - | - | -
Nucleoside triphosphate pyrophosphorylase (datp) | DATP + H2O -> DAMP + H+ + Diphosphate | cytosol | 3.6.1.19 | WP_082805550.1 | -
Ribonucleoside-diphosphate reductase (GDP) | GDP + Reduced thioredoxin -> DGDP + H2O + Oxidized thioredoxin | cytosol | 1.17.4.1 | WP_068482233.1 or (WP_068478728.1 and WP_068478731.1) | -
Deoxyguanylate kinase (dGMP:ATP) | ATP + DGMP <-> ADP + DGDP | cytosol | 2.7.4.8 | WP_068484447.1 | -
Nucleoside-diphosphate kinase (ATP:dGDP) | ATP + DGDP <-> ADP + DGTP | cytosol | 2.7.4.6 | WP_068481316.1 | -
Nucleoside triphosphate pyrophosphorylase (dgtp) | DGTP + H2O -> DGMP + H+ + Diphosphate | cytosol | 3.6.1.19 | WP_068477887.1 or WP_082805550.1 | -
Nucleoside triphosphate tripolyhydrolase | DGTP + H2O -> Deoxyguanosine + Inorganic triphosphate | cytosol | 3.1.5.1 | WP_082805607.1 | -
Ribonucleoside-diphosphate reductase (UDP) | Reduced thioredoxin + UDP -> DUDP + H2O + Oxidized thioredoxin | cytosol | 1.17.4.1 | WP_068482233.1 | -
Thymidine kinase (ATP:thymidine) | ATP + Thymidine -> ADP + DTMP + H+ | cytosol | 2.7.1.21 | WP_068476605.1 | -

Genes: WP_068476867.1, WP_082775243.1, WP_068493759.1, WP_068495291.1, WP_068483166.1, WP_068494396.1, WP_068493929.1, WP_068476863.1, WP_068492949.1, WP_082775107.1, WP_068493342.1, WP_068493444.1, WP_068484447.1, WP_068477935.1, WP_068479813.1, WP_068483322.1, WP_082775114.1, WP_068476808.1, WP_068476605.1, WP_068483620.1, WP_082805550.1, WP_068492781.1, WP_082775115.1, WP_068494637.1, WP_068481316.1, WP_068481298.1, WP_068480092.1, WP_068477887.1, WP_068493193.1, WP_068494916.1, WP_082805607.1, WP_068492838.1, WP_068476876.1, WP_068482233.1, WP_068478728.1, WP_068478731.1, WP_068476865.1, WP_068494105.1, WP_068494437.1, WP_068483060.1, WP_068478425.1, WP_068484436.1